Phospholipid metabolism in Spirosoma sordidisoli

Class: Lipid metabolism. Proteins placed by automatic annotation (unreviewed entries).

Member: acyl phosphate:glycerol-3-phosphate acyltransferase (EC 2.3.1.275). Genes: plsY (EQG79_20010, A0A4Q2UJ56)
  an acyl phosphate + sn-glycerol 3-phosphate = a 1-acyl-sn-glycero-3-phosphate + phosphate [RHEA:34075]
Member: phosphate acyltransferase (EC 2.3.1.274). Genes: plsX (EQG79_18595, A0A4Q2UII0)
  a fatty acyl-[ACP] + phosphate = an acyl phosphate + holo-[ACP] [RHEA:42292]
